Slc15a4
Organism: Mus musculus (translated from human by orthology)
Evidence: text mining, prediction, high-throughput screens or automatic expansion of pathway diagrams; not curated as such by hand
Identifier: Q91W98
Protein name: Solute carrier family 15 member 4

Text-mined or predicted regulation:
- Transcription factors without a cited paper, each regulates transcription of Slc15a4: Atf2, Batf, Bcl11a, Bcl6, Bhlhe40, Clock, Crem, Irf4, Klf5, Nfatc1, Pax5, Rbpj, Spib, Tbx21, Tcf3, Zeb1, Znf207 [ReMap, DoRothEA confidence D]; Brca1, Tcf12 [ENCODE-proximal]; Cebpa, Ctcf, E2f4, Ets1, Fos, Foxa1, Foxp1, Gata2, Mitf, Prdm14, Tfap2c, Tp53 [PAZAR, DoRothEA confidence D]; Ebf1 [ENCODE-proximal, ReMap, DoRothEA confidence D]; Zbtb33 [ENCODE-proximal, HOCOMOCO, JASPAR, ReMap, DoRothEA confidence C]